Organism: Sporisorium graminicola. Proteins placed by automatic annotation (unreviewed entries).

Sub-pathway: D-glucuronate from myo-inositol
Step 1 of 1: inositol oxygenase (EC 1.13.99.1). Genes: EX895_000047 (A0A4V6EUB1)
  myo-inositol + O2 = D-glucuronate + H2O + H(+) [RHEA:23696]

Pathway: myo-inositol degradation into D-glucuronate (polyol metabolism) in Sporisorium graminicola.
